DTMP biosynthesis via salvage pathway in Burkholderia seminalis

Class: Pyrimidine metabolism. Proteins placed by automatic annotation (unreviewed entries).

Sub-pathway: dTMP from thymine
Step 1 of 2: thymidine phosphorylase (EC 2.4.2.4); pyrimidine-nucleoside phosphorylase (EC 2.4.2.2). Genes: deoA (DT99_036045, A0A8A8DG57)
  thymidine + phosphate = 2-deoxy-alpha-D-ribose 1-phosphate + thymine [RHEA:16037]
